Pathway: Polycomb repressive complex - Bactrocera dorsalis (oriental fruit fly)
KEGG pathway bdr03083
Organism: Bactrocera dorsalis (oriental fruit fly) (Eukaryotes > Animals > Insects > Diptera)
Projected from a reference pathway through KEGG orthologs, so not all of it need apply to this organism.
Class: Genetic Information Processing > Chromosome

Genes
  E(z) (105232803): histone-lysine N-methyltransferase E(z) isoform X1 [K11430; EC 2.1.1.356]
  105229204: polycomb protein esc [K11462]
  escl (105229211): polycomb protein esc [K11462]
  Su(z)12 (105224523): polycomb protein Su(z)12 isoform X1 [K11463]
  Caf1-55 (105223323): chromatin assembly factor 1 p55 subunit [K10752]
  Jarid2 (105230043): mucin-17 [K11478]
  calypso (105225771): ubiquitin carboxyl-terminal hydrolase calypso [K08588; EC 3.4.19.12]
  sxc (105226367): UDP-N-acetylglucosamine--peptide N-acetylglucosaminyltransferase 110 kDa subunit [K09667; EC 2.4.1.255]
  105225322: host cell factor isoform X1 [K14966]
  FoxK (105229452): uncharacterized protein LOC105229452 isoform X1 [K09404]
  Sce (105233736): E3 ubiquitin-protein ligase RING1 isoform X2 [K10695; EC 2.3.2.27]
  Pc (105228017): polycomb group protein Pc [K11455]
  Scm (105229529): polycomb protein Scm [K11461]
  Sfmbt (105223884): polycomb protein Sfmbt isoform X2 [K26269]
  aurB (105223686): aurora kinase B isoform X1 [K11479; EC 2.7.11.1]
  eff (105234234): ubiquitin-conjugating enzyme E2-17 kDa [K06689; EC 2.3.2.23]
  Usp16-45 (105234076): ubiquitin carboxyl-terminal hydrolase 45 isoform X1 [K11844; EC 3.4.19.12]
  RYBP (105227683): YY1-associated factor 2 [K11468]
  Kdm2 (105225991): jmjC domain-containing histone demethylation protein 1 [K10276; EC 1.14.11.27]
  SkpA (105233204): S-phase kinase-associated protein 1 [K03094]
  125778321: uncharacterized protein LOC125778321 [K03094]
  125778325: uncharacterized protein LOC125778325 [K03094]
  Usp7 (105224234): ubiquitin carboxyl-terminal hydrolase 7 [K11838; EC 3.4.19.12]
  l(3)73Ah (105232902): polycomb group RING finger protein 3 [K11488]
  CkIIbeta (105224938): casein kinase II subunit beta isoform X1 [K03115]
  wap (105229764): DDB1- and CUL4-associated factor 7 [K11805]
  105224937: testis-expressed protein 10 [K14827]
  nej (105233310): histone acetyltransferase p300 isoform X1 [K04498; EC 2.3.1.48]
  Dp (105222315): transcription factor Dp isoform X1 [K04683]
  Max (105222530): protein max [K04453]
  l(3)mbt (105231507): lethal(3)malignant brain tumor-like protein 3 isoform X2 [K24387]
  HP1c (105231803): chromobox protein homolog 3 [K11586]
  wds (105230374): protein will die slowly [K14963]
  HDAC1 (105227119): histone deacetylase HDAC1 [K06067; EC 3.5.1.98]
